Organism: Beta vulgaris
Source: PlantRegMap (part 1 of 2)
Method: promoter scan with the factor's binding motif, no further support

Genes with the motif in their promoter (3553):
Bv1_000051z2 Bv1_000060_smag Bv1_000110_apyy Bv1_000260_ourr Bv1_000270_qwdp Bv1_000660_mpuq Bv1_000950_twpf Bv1_001030_strk Bv1_001140_tedw Bv1_001240_xrne Bv1_001260_iquc Bv1_001330_mfwa Bv1_001470_scmx Bv1_001550_ptqf Bv1_001640_shuh Bv1_001820_ifrq Bv1_002020_guiy Bv1_002130_ikqn Bv1_002201z6 Bv1_002810_zahj Bv1_003060_ooez Bv1_003110_ouma Bv1_003140_sdgn Bv1_003300_gwyi Bv1_003410_npad
Bv1_003790_ourm Bv1_003800_fwih Bv1_003820_kwau Bv1_003850_jyhg Bv1_003880_ymcj Bv1_004060_xhfp Bv1_004110_eiyp Bv1_004340_twtp Bv1_004630_ttyz Bv1_004930_wapg Bv1_004940_wtws Bv1_005020_ykrn Bv1_005080_arnr Bv1_005180_ysgz Bv1_005470_fkzq Bv1_005490_zgmm Bv1_005540_tegu Bv1_005600_asku Bv1_005620_cxoq Bv1_005710_duwo Bv1_005840_jkqr Bv1_006010_wkoi Bv1_006030_nekk Bv1_006230_prxe Bv1_006270_xxie
Bv1_006281z15 Bv1_006330_dnji Bv1_006370_qfxe Bv1_006430_wnxf Bv1_006440_cegg Bv1_006500_ooma Bv1_006581z16 Bv1_006630_xdhq Bv1_006781z17 Bv1_007320_aksy Bv1_007520_tizu Bv1_007530_fwdr Bv1_007690_idqy Bv1_008011z29 Bv1_008060_qxty Bv1_008100_mrsx Bv1_008120_hsxz Bv1_008130_jjjx Bv1_008190_ieoz Bv1_008341z32 Bv1_008491z34 Bv1_008691z38 Bv1_008781z39 Bv1_009030_fdzj Bv1_009040_tepj
Bv1_009070_pcxr Bv1_009150_rimi Bv1_009220_xjwe Bv1_009340_awih Bv1_009360_unoc Bv1_009570_snro Bv1_009610_srpg Bv1_009630_iiem Bv1_009980_fpdy Bv1_010010_zqap Bv1_010050_cmpi Bv1_010210_swun Bv1_010220_pfcd Bv1_010230_ngrw Bv1_010270_waer Bv1_010300_yuws Bv1_010370_ptdx Bv1_010460_sddh Bv1_010540_cywf Bv1_010641z59 Bv1_010670_nkdo Bv1_010720_weiu Bv1_010940_yjik Bv1_010970_psaw Bv1_010990_fsse
Bv1_011120_uwzm Bv1_011351z80 Bv1_011490_enaf Bv1_011570_dmja Bv1_011580_mkwp Bv1_011620_nxoz Bv1_011630_mwgz Bv1_011640_nuic Bv1_011660_ooff Bv1_011670_nwdc Bv1_011740_hsjw Bv1_011850_gqya Bv1_011860_qkpi Bv1_011950_zxun Bv1_011990_zmku Bv1_012000_nozq Bv1_012081z101 Bv1_012310_qonh Bv1_012580_uype Bv1_012630_rnof Bv1_012731z124 Bv1_012771z126 Bv1_012771z127 Bv1_012961z135 Bv1_013001z143
Bv1_013151z153 Bv1_013171z156 Bv1_013241z157 Bv1_013280_xarj Bv1_013461z165 Bv1_013461z166 Bv1_013560_wwyy Bv1_013721z176 Bv1_013770_txks Bv1_013870_dsga Bv1_013901z186 Bv1_013980_fgzg Bv1_014280_dpau Bv1_014351z210 Bv1_014370_ynwg Bv1_014450_rqru Bv1_014481z216 Bv1_014620_pnwp Bv1_014710_oyfq Bv1_014720_ctzw Bv1_014860_zcyp Bv1_015010_jfmx Bv1_015030_rkzu Bv1_015200_zfgz Bv1_015470_kxyq
Bv1_015530_npcq Bv1_015540_xjzn Bv1_015610_eccd Bv1_015690_cetq Bv1_015830_wuyn Bv1_016030_ijzu Bv1_016080_jghi Bv1_016210_wdpr Bv1_016241z233 Bv1_016450_twtk Bv1_016540_ihff Bv1_016670_moan Bv1_016680_ryfa Bv1_017160_iwfe Bv1_017300_zyop Bv1_017620_fumq Bv1_017690_cwnx Bv1_017710_ztyx Bv1_017750_aezd Bv1_017870_fcaj Bv1_017900_pyjp Bv1_018010_yhwc Bv1_018120_cdad Bv1_018420_wxrj Bv1_018440_rcps
Bv1_018561z244 Bv1_018860_rogk Bv1_018900_ikat Bv1_018950_skch Bv1_018980_znfo Bv1_019120_yrhm Bv1_019311z249 Bv1_019760_htys Bv1_019880_widh Bv1_020230_ssoy Bv1_020340_qiif Bv1_020350_jdhh Bv1_020601z254 Bv1_020631z256 Bv1_020740_tpwj Bv1_020820_hfrm Bv1_020841z265 Bv1_020960_jwip Bv1_021011z269 Bv1_021011z270 Bv1_021030_tfdc Bv1_021160_iidu Bv1_021200_scux Bv1_021270_jkax Bv1_021341z276
Bv1_021450_pxzj Bv1_021681z284 Bv1_021710_dhqz Bv1_022100_mfhs Bv1_022180_idkw Bv1_022240_qhaw Bv1_022370_nqrd Bv1_022430_pswc Bv1_022470_xcou Bv1_022480_dypr Bv1_022610_fnkg Bv1_022691z313 Bv1_022780_kfqc Bv1_022820_scnz Bv1_022830_htiw Bv1_022881z316 Bv2_023680_fnft Bv2_023730_qswd Bv2_023870_zuis Bv2_024150_uuyq Bv2_024440_eetw Bv2_024480_pikz Bv2_024840_qwjx Bv2_025041z329 Bv2_025120_nfyw
Bv2_025190_fddj Bv2_025410_kjqj Bv2_025480_npea Bv2_025570_aetz Bv2_025680_cagi Bv2_025710_odqo Bv2_025821z331 Bv2_026000_rumm Bv2_026040_ohsc Bv2_026330_zeex Bv2_026360_thut Bv2_026590_kjwm Bv2_026730_wmqf Bv2_026810_hfxx Bv2_026820_qkgn Bv2_026840_jycs Bv2_026970_sinx Bv2_027260_didh Bv2_027320_huue Bv2_027330_hsik Bv2_027620_uiri Bv2_027920_gfoe Bv2_028350_oryw Bv2_028420_zpap Bv2_028510_dhdw
Bv2_028520_soro Bv2_028550_emga Bv2_028710_xwtz Bv2_028840_tadm Bv2_028930_imgt Bv2_028980_rhoo Bv2_029060_xcko Bv2_029070_agiz Bv2_029510_wyyf Bv2_029700_pfgu Bv2_030000_exar Bv2_030120_tynu Bv2_030160_xhzq Bv2_030200_phzn Bv2_030220_eyqr Bv2_030300_oodp Bv2_030440_cnya Bv2_030450_ocqz Bv2_030460_sfsu Bv2_030930_jgfu Bv2_031030_dptm Bv2_031050_ksmi Bv2_031160_fxkg Bv2_031170_qepu Bv2_031280_uige
Bv2_031520_hegx Bv2_031830_jdrx Bv2_032030_etga Bv2_032210_kpcd Bv2_032800_iopt Bv2_032980_fncn Bv2_033310_dpjf Bv2_033350_cyas Bv2_033400_ghzx Bv2_033490_atjx Bv2_033640_dted Bv2_033920_ymqp Bv2_033990_qtwy Bv2_034160_okjj Bv2_034340_zane Bv2_034670_ffcc Bv2_034881z378 Bv2_034910_hsde Bv2_035040_dhea Bv2_035081z383 Bv2_035100_xqce Bv2_035180_exdm Bv2_035230_tzps Bv2_035240_puqs Bv2_035260_jcuq
Bv2_035461z385 Bv2_035461z386 Bv2_035521z388 Bv2_035530_xpxj Bv2_035690_efqh Bv2_035760_peaj Bv2_035771z391 Bv2_035840_czmp Bv2_035860_wrdm Bv2_036080_gyfp Bv2_036170_xyat Bv2_036230_wjts Bv2_036280_sggc Bv2_036310_cije Bv2_036330_gkdt Bv2_036530_usau Bv2_036551z402 Bv2_036580_wgxe Bv2_036600_yewe Bv2_036630_padq Bv2_036740_hhax Bv2_036791z411 Bv2_036860_jkus Bv2_036910_pgri Bv2_037081z427
Bv2_037090_kkwp Bv2_037180_ecra Bv2_037310_qqwg Bv2_037421z434 Bv2_037491z443 Bv2_037750_dxkc Bv2_037770_ueke Bv2_037791z455 Bv2_037931z463 Bv2_037940_gdfe Bv2_037980_csxr Bv2_038030_ryrn Bv2_038131z471 Bv2_038170_irhh Bv2_038181z473 Bv2_038200_ezcp Bv2_038240_kdso Bv2_038241z480 Bv2_038270_nqyc Bv2_038371z489 Bv2_038381z491 Bv2_038420_izhw Bv2_038490_oqkz Bv2_038551z492 Bv2_039100_tqks
Bv2_039101z500 Bv2_039130_tcwh Bv2_039171z504 Bv2_039211z507 Bv2_039241z510 Bv2_039400_pzzu Bv2_039410_kezg Bv2_039450_snjz Bv2_039531z523 Bv2_039551z524 Bv2_039590_osmp Bv2_039780_mqmw Bv2_039820_mngo Bv2_040040_pgrz Bv2_040210_pest Bv2_040371z551 Bv2_040450_ogdm Bv2_040460_yhms Bv2_040470_cnsk Bv2_040560_zkos Bv2_040871z562 Bv2_040940_mjaj Bv2_040990_khce Bv2_041080_yeyn Bv2_041090_mzen
Bv2_041180_yrtn Bv2_041390_fjuq Bv2_041520_yppt Bv2_041600_hwqq Bv2_041650_xtnr Bv2_041691z576 Bv2_041781z580 Bv2_041850_qzoe Bv2_042510_dwuo Bv2_042730_iwyh Bv2_042810_mwqg Bv2_042940_ftgg Bv2_042950_qcqd Bv2_043050_jnyk Bv2_043310_ppkn Bv2_043340_stpe Bv2_043400_msgr Bv2_043610_fsxe Bv2_043680_qfjt Bv2_043720_oenn Bv2_044070_mtxn Bv2_044520_mgez Bv2_044550_piot Bv2_044570_msij Bv2_045050_iqfk
Bv2_045270_gssm Bv2_045600_mwhi Bv2_045810_dazw Bv2_045870_zrjz Bv2_046060_fair Bv2_046110_zzhu Bv2_046140_kmmx Bv2_046201z618 Bv2_046271z625 Bv2_046430_jsym Bv2_046471z632 Bv2_046710_acyp Bv2_046761z641 Bv2_046821z645 Bv2_046960_yzfq Bv2_047060_hdpg Bv2_047320_fqhz Bv2_047360_scgp Bv2_047440_smfy Bv2_047460_jxno Bv2_047470_qmgy Bv2_047571z668 Bv2_047580_ecsz Bv2_047660_oetn Bv2_047670_nidt
Bv2_047880_zpwj Bv2_047910_kwwi Bv3_048060_nznk Bv3_048190_mxcd Bv3_048350_wnhe Bv3_048450_nefc Bv3_048890_kccx Bv3_048900_hjga Bv3_049310_eccy Bv3_049440_necq Bv3_049450_nsog Bv3_049640_qmfi Bv3_049790_fhjs Bv3_049800_hoee Bv3_049830_nuup Bv3_049900_mmtj Bv3_050290_cugi Bv3_050400_dcck Bv3_050410_owet Bv3_050710_jzzu Bv3_050810_xgkp Bv3_051010_swoz Bv3_051040_xmfe Bv3_051100_msua Bv3_051160_rkje
Bv3_051250_ujqt Bv3_051870_pyfe Bv3_052240_xjnk Bv3_052460_ahhw Bv3_052570_chkw Bv3_052620_wkjf Bv3_052650_mykk Bv3_052960_posi Bv3_053040_ipzk Bv3_053190_hood Bv3_053400_jttk Bv3_053440_jdfa Bv3_053490_ipgs Bv3_053510_gqje Bv3_053530_ocrf Bv3_053560_yhdc Bv3_053680_rson Bv3_054120_uekn Bv3_054290_thsy Bv3_054350_kdip Bv3_054410_mrma Bv3_054760_egom Bv3_054840_mfcs Bv3_054900_nows Bv3_055150_mtgj
Bv3_055300_jwoy Bv3_055341z700 Bv3_055360_iekt Bv3_055460_rhfh Bv3_055521z704 Bv3_055710_cyxu Bv3_055800_agma Bv3_055920_xsqm Bv3_056220_tirq Bv3_056450_iixp Bv3_056481z716 Bv3_056580_tqet Bv3_056641z717 Bv3_056780_teus Bv3_056910_oacn Bv3_057020_mahi Bv3_057060_jwdn Bv3_057090_jpgy Bv3_057131z724 Bv3_057210_exji Bv3_057260_qzpk Bv3_057360_wpny Bv3_057520_qpuq Bv3_057540_nans Bv3_057790_gimr
Bv3_057811z733 Bv3_058001z738 Bv3_058021z743 Bv3_058140_sryw Bv3_058191z746 Bv3_058260_fjof Bv3_058270_ohwm Bv3_058470_udfs Bv3_058520_qcpu Bv3_058770_xpam Bv3_058840_uoxq Bv3_058890_inpc Bv3_059040_ofzx Bv3_059200_pzry Bv3_059230_eszg Bv3_059310_hwrn Bv3_059371z755 Bv3_059381z757 Bv3_059630_opzx Bv3_059640_qduu Bv3_059930_rpsg Bv3_059991z766 Bv3_060030_ydrw Bv3_060071z771 Bv3_060130_nzqp
Bv3_060521z779 Bv3_060590_rjpm Bv3_060650_iwdw Bv3_060720_dkyr Bv3_060780_dpcs Bv3_060930_onfe Bv3_061020_uqxg Bv3_061080_rwaj Bv3_061160_amou Bv3_061250_sjdx Bv3_061560_ehgy Bv3_061570_mqjt Bv3_061580_fxmt Bv3_061600_hpkt Bv3_061671z791 Bv3_061710_eiwy Bv3_061800_omip Bv3_061810_mtco Bv3_062230_cnqt Bv3_062351z799 Bv3_062490_shgt Bv3_062750_uhju Bv3_063210_gyjq Bv3_063410_ixst Bv3_063420_jqsz
Bv3_063430_uiic Bv3_063710_fequ Bv3_063820_osaq Bv3_064120_iiqg Bv3_064330_gria Bv3_064790_nqzd Bv3_064940_yqmy Bv3_065240_ixjq Bv3_065500_omra Bv3_065510_eeis Bv3_065610_ujad Bv3_065640_awaw Bv3_065690_wkmk Bv3_065790_nxca Bv3_065840_uspi Bv3_065980_aghz Bv3_066021z814 Bv3_066051z815 Bv3_066100_nupe Bv3_066250_pjst Bv3_066520_prwt Bv3_066860_jkfp Bv3_066950_itpc Bv3_067040_qmhg Bv3_067080_znum
Bv3_067150_nzaq Bv3_067260_zyey Bv3_067270_dxqu Bv3_067330_geyj Bv3_067370_qota Bv3_067740_yxfk Bv3_067960_yzhc Bv3_068171z852 Bv3_068201z853 Bv3_068290_fqpc Bv3_068400_ehmp Bv3_068580_yejp Bv3_068650_fgmk Bv3_068750_ydou Bv3_068860_jjru Bv3_068910_iadf Bv3_068971z868 Bv3_068980_qhrm Bv3_069060_ftzr Bv3_069081z874 Bv3_069210_nrxn Bv3_069331z885 Bv3_069340_itxk Bv3_069390_jmos Bv3_069450_upkp
Bv3_069460_pdgi Bv3_069790_ofec Bv3_069800_swip Bv3_069850_woai Bv3_069880_ohrk Bv3_069910_oaqy Bv3_069921z902 Bv3_070001z903 Bv3_070111z914 Bv3_070421z921 Bv3_070491z927 Bv3_070660_nnxz Bv3_070811z937 Bv4_070850_ydmi Bv4_070910_qwod Bv4_070950_jkpx Bv4_070960_ziqp Bv4_071320_gjjc Bv4_071410_jrds Bv4_071490_ewph Bv4_071670_rpwd Bv4_071730_jjxm Bv4_072270_ioit Bv4_072570_kaxr Bv4_072680_wdri
Bv4_072790_okui Bv4_073301z943 Bv4_073310_dhzt Bv4_073500_wxit Bv4_073550_dxeu Bv4_073580_ouff Bv4_073621z945 Bv4_074080_qjaa Bv4_074260_cpup Bv4_074960_ptar Bv4_074990_pnok Bv4_075540_gjxt Bv4_075810_tohr Bv4_076100_jmef Bv4_076140_yafk Bv4_076751z952 Bv4_076950_qikh Bv4_077110_ricr Bv4_077120_grco Bv4_077320_fhcp Bv4_077731z959 Bv4_077940_kwgs Bv4_077970_qxuj Bv4_078080_qjtq Bv4_078140_jkzt
Bv4_078360_ftyu Bv4_078380_khtg Bv4_078530_skuh Bv4_078770_mxad Bv4_078790_iupg Bv4_079160_yqmj Bv4_079210_gpsk Bv4_079240_zfig Bv4_079270_tmfk Bv4_079410_tjnk Bv4_079950_wsqm Bv4_079970_odui Bv4_080120_krou Bv4_080320_pjye Bv4_080331z964 Bv4_080370_xgsm Bv4_080560_eogg Bv4_080760_ypen Bv4_080850_jcsy Bv4_080950_mxfp Bv4_081010_ayhy Bv4_081320_zcno Bv4_081861z981 Bv4_081940_ocyp Bv4_081950_zzuf
Bv4_082360_zzxz Bv4_082550_cdzx Bv4_082610_eoyt Bv4_082920_fige Bv4_082940_nkeq Bv4_082950_smke Bv4_083000_yect Bv4_083070_mpza Bv4_083220_jyko Bv4_083300_kmxo Bv4_083550_nnme Bv4_083670_hjqh Bv4_083850_peoe Bv4_083870_ajdh Bv4_083940_zjpq Bv4_084070_iajy Bv4_084101z1015 Bv4_084230_zzyy Bv4_084260_sfdz Bv4_084320_rqfi Bv4_084461z1029 Bv4_084550_swud Bv4_084560_mykm Bv4_084590_khcr Bv4_084740_hqpd
Bv4_084771z1041 Bv4_084830_mpeg Bv4_085011z1047 Bv4_085100_icqj Bv4_085190_omnk Bv4_085320_mnkx Bv4_085360_uxgn Bv4_085590_meyh Bv4_085591z1058 Bv4_085651z1063 Bv4_085651z1064 Bv4_085720_dapf Bv4_085770_injk Bv4_085980_ujsz Bv4_086040_soto Bv4_086190_uwnr Bv4_086200_kxhp Bv4_086230_okdj Bv4_086390_zsmn Bv4_086550_hiqq Bv4_086551z1085 Bv4_086760_aukk Bv4_086770_qkik Bv4_086881z1096 Bv4_087070_frts
Bv4_087271z1112 Bv4_087311z1113 Bv4_087391z1114 Bv4_087551z1116 Bv4_087601z1120 Bv4_087661z1121 Bv4_087690_zzum Bv4_087730_sxnd Bv4_088020_rpxc Bv4_088180_xput Bv4_088670_fasm Bv4_088831z1130 Bv4_088900_pffq Bv4_088921z1131 Bv4_089130_owrs Bv4_089370_djjd Bv4_089371z1132 Bv4_089420_mdiu Bv4_089431z1133 Bv4_089760_jesx Bv4_089830_tnmn Bv4_090020_kuon Bv4_090090_ixte Bv4_090420_sqsp Bv4_090650_fwuh
Bv4_090660_gqrc Bv4_090750_qooo Bv4_091290_adhs Bv4_091421z1142 Bv4_091450_rsqr Bv4_091510_pwwf Bv4_091880_qpdc Bv4_092400_onzz Bv4_092630_udno Bv4_092660_tfss Bv4_092730_zotp Bv4_092790_ygqi Bv4_092890_ywzc Bv4_092930_gxeq Bv4_093001z1169 Bv4_093380_nuwu Bv4_093421z1174 Bv4_093421z1175 Bv4_093530_tuje Bv4_093580_cxww Bv4_093600_hgzp Bv4_093701z1182 Bv4_093760_qhwn Bv4_093810_hqth Bv4_093861z1187
Bv4_094040_fifa Bv4_094130_cquj Bv4_094451z1216 Bv4_094581z1221 Bv4_094600_fkfs Bv4_094640_yxsu Bv4_094650_ecuo Bv4_094680_odkh Bv4_094700_akjy Bv4_095000_mxjo Bv4_095080_xigo Bv4_095200_pjet Bv4_095380_hxxa Bv4_095381z1244 Bv4_095440_jsga Bv4_095481z1245 Bv4_095651z1248 Bv4_095711z1249 Bv4_095810_ippo Bv4_095820_tdqs Bv4_095880_ctsq Bv4_095970_gqwc Bv4_096470_fiks Bv4_096510_zyeg Bv4_096520_xqpd
Bv4_096710_fuah Bv4_096740_puhw Bv4_096771z1290 Bv4_096780_know Bv4_096910_zefd Bv4_097040_nfsr Bv4_097080_gyhg Bv4_097350_okyu Bv4_097351z1298 Bv4_097430_uchh Bv4_097440_twso Bv5_097730_kkkw Bv5_097790_hgmw Bv5_097860_djks Bv5_097990_fpfn Bv5_098180_tkcu Bv5_098310_eior Bv5_098510_dpcc Bv5_098531z1314 Bv5_098600_hcgi Bv5_098950_yfjs Bv5_099020_yunk Bv5_099110_xgpo Bv5_099170_tadr Bv5_099350_ihes
Bv5_099400_ijae Bv5_099720_kaxi Bv5_099760_ytuw Bv5_099770_qkow Bv5_100000_syzz Bv5_100280_dsaz Bv5_100330_mzus Bv5_100480_xcnx Bv5_100560_ajpa Bv5_100680_njto Bv5_100900_rehy Bv5_100930_ycpu Bv5_100950_ayxr Bv5_101061z1322 Bv5_101240_qxkn Bv5_101430_rxak Bv5_101460_wkzn Bv5_101561z1327 Bv5_101920_aycy Bv5_102000_ztyn Bv5_102240_dhjp Bv5_102321z1335 Bv5_102610_zdhc Bv5_103170_nahq Bv5_103430_ypqf
Bv5_103520_yqrt Bv5_103730_enox Bv5_104061z1346 Bv5_104321z1348 Bv5_104720_oodf Bv5_104911z1357 Bv5_104940_zody Bv5_105220_qoay Bv5_105330_xnyx Bv5_105530_moyp Bv5_105671z1364 Bv5_105850_qixi Bv5_105940_odef Bv5_106330_ztfo Bv5_106380_komn Bv5_106440_uhjs Bv5_106490_fawt Bv5_106520_sngz Bv5_106540_xesd Bv5_106810_nwym Bv5_106960_idnx Bv5_107450_jjga Bv5_107461z1393 Bv5_107461z1394 Bv5_107471z1395
Bv5_107550_mfas Bv5_107640_ksua Bv5_107661z1399 Bv5_107680_opkg Bv5_107690_ddrc Bv5_107960_gjac Bv5_108011z1410 Bv5_108060_gjzo Bv5_108120_rosy Bv5_108240_eqtc Bv5_108300_kmpu Bv5_108320_uwng Bv5_108331z1414 Bv5_108611z1422 Bv5_108810_gpmp Bv5_108850_zwnq Bv5_109150_rdue Bv5_109310_qxyj Bv5_109400_gjgi Bv5_109480_rspd Bv5_109720_qpta Bv5_109760_ehni Bv5_109770_jcfd Bv5_109810_yqog Bv5_109830_ssrr
Bv5_109911z1458 Bv5_109970_wohc Bv5_110091z1466 Bv5_110130_fafj Bv5_110131z1469 Bv5_110161z1472 Bv5_110191z1476 Bv5_110231z1478 Bv5_110290_sygo Bv5_110450_xnue Bv5_110531z1490 Bv5_110550_nddo Bv5_110820_pyue Bv5_110881z1498 Bv5_110890_sxxm Bv5_110921z1501 Bv5_110971z1504 Bv5_111050_rirt Bv5_111091z1511 Bv5_111210_pjep Bv5_111290_fcct Bv5_111441z1529 Bv5_111541z1534 Bv5_111890_duxs Bv5_111970_uggh
Bv5_112080_sdus Bv5_112140_ssiw Bv5_112150_xxfh Bv5_112200_huhc Bv5_112241z1560 Bv5_112350_sxak Bv5_112360_csje Bv5_112371z1565 Bv5_112390_dmpm Bv5_112400_unhj Bv5_112410_ijag Bv5_112520_xcpd Bv5_112530_odzt Bv5_112560_pgtd Bv5_112631z1579 Bv5_112650_hjns Bv5_112660_moie Bv5_112670_kztr Bv5_112760_idoj Bv5_112860_jxux Bv5_113101z1602 Bv5_113161z1604 Bv5_113340_jfso Bv5_113531z1611 Bv5_113681z1613
Bv5_113700_haqw Bv5_113710_gmoa Bv5_113720_aecf Bv5_113740_hnrq Bv5_113750_cpri Bv5_114041z1615 Bv5_114350_cnci Bv5_114381z1624 Bv5_114630_ksrw Bv5_114811z1627 Bv5_114941z1630 Bv5_115370_ddwy Bv5_115510_maqe Bv5_115670_jkio Bv5_115751z1638 Bv5_115770_fjse Bv5_115820_kwow Bv5_116010_ecar Bv5_116040_ksnk Bv5_116050_patw Bv5_116080_prza Bv5_116100_sjxf Bv5_116110_gaak Bv5_116180_zadw Bv5_116320_fnoc
Bv5_116480_apqn Bv5_116670_fktp Bv5_116780_ymkc Bv5_116800_tssy Bv5_116950_cydj Bv5_117030_tmuj Bv5_117130_ruyj Bv5_117370_zcej Bv5_117530_sxmu Bv5_117880_fmfe Bv5_117890_jsjq Bv5_118000_ttef Bv5_118020_mmfg Bv5_118080_nhgi Bv5_118310_wyqi Bv5_118330_uesh Bv5_118620_fwxi Bv5_118660_drgo Bv5_118661z1654 Bv5_118900_wfpq Bv5_118910_qdpi Bv5_119070_mtnz Bv5_119100_ajxo Bv5_119221z1656 Bv5_119680_zqnu
Bv5_119790_pora Bv5_119830_kmyx Bv5_119910_cjhh Bv5_120040_incc Bv5_120090_hdky Bv5_120290_guss Bv5_120480_xdko Bv5_121140_kicm Bv5_121200_afwf Bv5_121210_powq Bv5_121280_hnkw Bv5_121390_pmxa Bv5_121490_pmhg Bv5_121860_gcai Bv5_121920_nhej Bv5_121980_srcs Bv5_122100_ygdi Bv5_122570_rchn Bv5_123010_fnfe Bv5_123050_hxqd Bv5_123430_wpmk Bv5_123660_gtjs Bv5_123860_xeht Bv5_123880_ofom Bv5_123951z1684
Bv5_123970_qfpc Bv5_124010_njom Bv5_124011z1687 Bv5_124090_eozh Bv5_124140_pfqh Bv5_124141z1695 Bv5_124170_uuki Bv5_124260_imee Bv5_124380_uxsy Bv5_124400_fpqe Bv5_124401z1702 Bv5_124471z1710 Bv5_124840_icpz Bv5_125020_pjpi Bv5_125030_qdzn Bv5_125251z1735 Bv5_125260_ejxd Bv5_125271z1739 Bv5_125291z1740 Bv5_125301z1741 Bv5_125380_ctxq Bv5_125411z1742 Bv5_125550_idwy Bv5_125551z1747 Bv5_125580_wqfg
Bv5_125610_jtzz Bv5_125640_rrpy Bv5_125710_fatq Bv5_125750_eywx Bv5_125800_pquk Bv5_125810_qkha Bv5_126061z1752 Bv5_126160_eitk Bv5_126171z1758 Bv5_126250_caza Bv5_126390_ujnx Bv5_126391z1770 Bv5_126431z1774 Bv5_126540_resx Bv5_126700_qfgr Bv5_126710_cmgk Bv5_126791z1783 Bv5_126820_nwhj Bv5_126901z1784 Bv5_126921z1785 Bv5_126970_ryox Bv5_127030_kgxq Bv5_127050_zkxd Bv5_127070_crpg Bv5_127100_setf
Bv6_127180_mtmy Bv6_127310_ukmr Bv6_127370_cwir Bv6_127800_chpr Bv6_128360_mydi Bv6_128500_nxuq Bv6_128630_rztj Bv6_128720_sqes Bv6_128810_fjft Bv6_128920_nmax Bv6_128930_tdok Bv6_129030_incy Bv6_129200_yfoh Bv6_129250_fkxg Bv6_129300_cywc Bv6_129400_oosy Bv6_130010_jyck Bv6_130030_yoiy Bv6_130371z1802 Bv6_130470_xdgk Bv6_130560_fdjm Bv6_130640_ssnu Bv6_130740_eapp Bv6_130810_nscm Bv6_130860_nard
Bv6_130880_ftcw Bv6_130890_tuxt Bv6_131100_fnux Bv6_131250_tjsf Bv6_131370_hjwf Bv6_131490_hxfj Bv6_131500_ujei Bv6_131530_fued Bv6_131570_rzdr Bv6_131590_qtjy Bv6_131650_jxaz Bv6_131791z1807 Bv6_131970_ctmz Bv6_132220_kras Bv6_132450_mzio Bv6_132500_pceq Bv6_132570_ftxw Bv6_132630_ceuo Bv6_133691z1812 Bv6_133710_eszy Bv6_133880_ddxm Bv6_134080_qgyi Bv6_134100_jktd Bv6_134770_pkma Bv6_134810_mdyg
Bv6_134820_fjgu Bv6_134860_fctz Bv6_134970_tqkf Bv6_135310_qnok Bv6_135510_gpuw Bv6_135610_jmdz Bv6_136070_jajm Bv6_136110_trko Bv6_136200_urpg Bv6_136320_cinr Bv6_136350_roxt Bv6_136470_opuc Bv6_136540_wszu Bv6_136820_wrid Bv6_136900_phwz Bv6_137110_iisk Bv6_137210_joyw Bv6_137360_oxse Bv6_137370_orup Bv6_137720_kdtz Bv6_137741z1839 Bv6_137850_hhqq Bv6_137910_fhjj Bv6_138050_jrum Bv6_138090_jcer
Bv6_138100_tdyc Bv6_138490_dknq Bv6_138651z1859 Bv6_138840_zahh Bv6_138881z1862 Bv6_139280_ymtp Bv6_139331z1867 Bv6_139340_xksu Bv6_139620_ihgx Bv6_139720_hfgn Bv6_139761z1882 Bv6_139770_nins Bv6_139861z1887 Bv6_139901z1888 Bv6_139960_dwyx Bv6_140010_nnez Bv6_140230_dohc Bv6_140291z1899 Bv6_140380_wjwg Bv6_140720_hdtz Bv6_140810_tmys Bv6_140870_xzan Bv6_141070_gixx Bv6_141181z1918 Bv6_141200_eyza
Bv6_141300_xgok Bv6_141361z1923 Bv6_141391z1926 Bv6_141450_hhwj Bv6_141480_jodu Bv6_141500_fetn Bv6_141601z1934 Bv6_141630_erfi Bv6_141720_xpng Bv6_141810_dogu Bv6_141920_ttsr Bv6_142010_npsj Bv6_142011z1951 Bv6_142150_xafo Bv6_142220_qyea Bv6_142320_mfkc Bv6_142371z1966 Bv6_142371z1968 Bv6_142381z1971 Bv6_142400_kncf Bv6_142490_tpyt Bv6_142491z1974 Bv6_142511z1976 Bv6_142530_kkft Bv6_142620_qrgc
Bv6_142691z1983 Bv6_142771z1984 Bv6_142790_xjyu Bv6_142891z1987 Bv6_142891z1988 Bv6_143050_pjfi Bv6_143060_qimf Bv6_143120_ztqc Bv6_143250_ckdy Bv6_143251z2005 Bv6_143260_qgzy Bv6_143321z2007 Bv6_143361z2009 Bv6_143500_xcmy Bv6_143600_eaxn Bv6_143630_eesw Bv6_143680_qhfu Bv6_143730_mggd Bv6_143770_yjho Bv6_143991z2035 Bv6_144050_yjud Bv6_144150_cepx Bv6_144200_ujdk Bv6_144211z2049 Bv6_144300_miye
Bv6_144340_uies Bv6_144341z2058 Bv6_144351z2059 Bv6_144520_ezuw Bv6_144540_zaet Bv6_144550_ktyn Bv6_144600_nkze Bv6_144780_xrir Bv6_145070_sytw Bv6_145091z2084 Bv6_145110_fnhu Bv6_145130_opxd Bv6_145211z2088 Bv6_145380_gosp Bv6_145390_rsej Bv6_145410_cfkq Bv6_145411z2099 Bv6_145470_hxpe Bv6_145661z2105 Bv6_145691z2108 Bv6_145830_dpne Bv6_145891z2118 Bv6_146020_txpk Bv6_146140_sqpm Bv6_146200_achz
Bv6_146221z2130 Bv6_146240_jyuz Bv6_146460_kekr Bv6_146780_djeq Bv6_147070_ymqo Bv6_147100_rest Bv6_147200_zsjw Bv6_147220_soga Bv6_147240_jnfj Bv6_147420_rrnh Bv6_147461z2156 Bv6_147600_soef Bv6_147610_hxmy Bv6_147650_tjuc Bv6_148160_jeqr Bv6_148180_fwum Bv6_148190_yuog Bv6_148250_nrjq Bv6_148370_tkww Bv6_148450_khgm Bv6_148770_zssz Bv6_148841z2176 Bv6_148880_tkgf Bv6_148960_jdjm Bv6_148990_wzwr
Bv6_149501z2180 Bv6_149810_hkhk Bv6_150050_izro Bv6_150320_csdd Bv6_150510_oyfw Bv6_150540_fhmj Bv6_150971z2190 Bv6_151030_emjh Bv6_151351z2194 Bv6_151730_wcto Bv6_151740_frza Bv6_151790_epnc Bv6_151960_yixz Bv6_152070_mynd Bv6_152080_qhfm Bv6_152120_krzg Bv6_152170_szfq Bv6_152190_tjqs Bv6_152250_jpeo Bv6_152410_cyoe Bv6_152520_msnf Bv6_152550_ityt Bv6_152761z2198 Bv6_152950_ntyt Bv6_152990_hqjn
Bv6_153160_dzeo Bv6_153220_eeph Bv6_153241z2202 Bv6_153260_nnfj Bv6_153400_ksoe Bv6_153680_xpep Bv6_153780_pwwj Bv6_154000_sfyg Bv6_154030_yxie Bv6_154100_aqst Bv6_154140_esyj Bv6_154240_ycsp Bv6_154340_ouza Bv6_154470_scmt Bv6_154920_cdaj Bv6_155210_mmuz Bv6_155230_tfuz Bv6_155320_fduu Bv6_155640_srmf Bv6_155721z2226 Bv6_155730_qdpm Bv6_155820_zgzy Bv6_155931z2233 Bv6_156151z2246 Bv6_156280_mafx
Bv6_156381z2255 Bv6_156431z2262 Bv6_156440_zmxd Bv6_156501z2265 Bv7_156660_tunm Bv7_156830_sjmo Bv7_156850_ehfm Bv7_157070_ettp Bv7_157420_nccy Bv7_157501z2276 Bv7_157531z2277 Bv7_157700_hngw Bv7_157740_agqd Bv7_158200_ynof Bv7_158310_dwpm Bv7_158490_rccw Bv7_158640_xdgs Bv7_158670_nwku Bv7_158680_sxkq Bv7_158710_oeez Bv7_158741z2279 Bv7_158890_hpoq Bv7_159300_dtth Bv7_159440_zzfu Bv7_159480_mizc
Bv7_159870_ekin Bv7_159950_onqi Bv7_160060_igex Bv7_160190_hifg Bv7_160280_pcwa Bv7_160451z2297 Bv7_160490_knek Bv7_160510_rppq Bv7_160810_zhqs Bv7_160871z2301 Bv7_161000_txii Bv7_161010_ykjm Bv7_161080_wxsr Bv7_161131z2310 Bv7_161201z2315 Bv7_161291z2316 Bv7_161410_zzeq Bv7_161470_pdkn Bv7_161590_ncwj Bv7_161620_ddad Bv7_161740_moqd Bv7_161761z2326 Bv7_161761z2327 Bv7_161900_mjuo Bv7_161950_whtf
Bv7_162160_wscq Bv7_162200_mpgo Bv7_162240_nfpp Bv7_162261z2339 Bv7_162310_rpec Bv7_162340_gxcf Bv7_162350_hsrq Bv7_162510_qxny Bv7_162860_giwe Bv7_162871z2352 Bv7_162910_yexh Bv7_162981z2355 Bv7_163040_jgmc Bv7_163140_mwrf Bv7_163411z2367 Bv7_163501z2371 Bv7_163640_rook Bv7_163660_qugz Bv7_163841z2384 Bv7_163890_uexd Bv7_163930_iupo Bv7_163951z2389 Bv7_164021z2399 Bv7_164050_fwkz Bv7_164130_cqoc
Bv7_164150_rkin Bv7_164160_fyda Bv7_164200_gksn Bv7_164270_mkus Bv7_164310_fjhf Bv7_164380_ipye Bv7_164460_njej Bv7_164491z2420 Bv7_164500_ktip Bv7_164520_uesg Bv7_164531z2422 Bv7_164611z2427 Bv7_164670_enyn Bv7_164700_dmzc Bv7_164730_jaer Bv7_164740_ztjd Bv7_164741z2437 Bv7_164890_itqu Bv7_164910_uiqx Bv7_164911z2448 Bv7_164930_mjzc Bv7_164950_oagk Bv7_164960_ycmn Bv7_165051z2453 Bv7_165120_hmxy
Bv7_165121z2458 Bv7_165180_jxmy Bv7_165300_kroy Bv7_165630_txie Bv7_165671z2479 Bv7_165710_mpxy Bv7_165780_dcxg Bv7_165920_tjif Bv7_165950_jawu Bv7_165990_zitp Bv7_166000_ztje Bv7_166090_ukmq Bv7_166100_gmtn Bv7_166220_cfri Bv7_166251z2508 Bv7_166261z2509 Bv7_166290_surq Bv7_166340_gxgm Bv7_166440_ripd Bv7_166620_yhxn Bv7_166661z2522 Bv7_166701z2523 Bv7_166821z2529 Bv7_166900_gtxg Bv7_166950_gwom
Bv7_167120_xrfi Bv7_167330_wpyy Bv7_167350_mxyw Bv7_167550_cfuw Bv7_167620_hhcm Bv7_167840_ydxs Bv7_167891z2563 Bv7_167891z2564 Bv7_167940_swpu Bv7_168240_dacu Bv7_168261z2569 Bv7_168400_fxkp Bv7_168680_oihj Bv7_168890_ueuu Bv7_168910_eyqm Bv7_169201z2580 Bv7_169281z2581 Bv7_169340_mcdu Bv7_169400_jzdq Bv7_169730_ugpd Bv7_169901z2586 Bv7_169980_egjd Bv7_170020_cket Bv7_170100_tnms Bv7_170210_onnc
Bv7_170220_amey Bv7_170530_ztcp Bv7_170600_ptjo Bv7_170910_tctt Bv7_170980_nmfk Bv7_171270_mgfh Bv7_171470_wdks Bv7_171690_cokm Bv7_171800_gxyf Bv7_171840_enmu Bv7_171930_dtjm Bv7_172240_nucc Bv7_172250_gikr Bv7_172330_zcms Bv7_172620_qeoa Bv7_173320_ntcj Bv7_173720_annq Bv7_173860_cmin Bv7_173890_zrch Bv7_174150_pckw Bv7_174280_iwyi Bv7_174400_uzyh Bv7_174640_oqha Bv7_175150_yuax Bv7_175240_wdfm
Bv7_175330_msra Bv7_175480_ducj Bv7_175540_mdof Bv7_175810_xpad Bv7_175900_tgyy Bv7_175950_ffmt Bv7_176060_gpda Bv7_176160_wntt Bv7_176220_zjwt Bv7_176710_wfza Bv7_176730_nrmd Bv7_176880_osta Bv7_176900_wjcc Bv7_177191z2617 Bv7_177300_atqr Bv7_177381z2627 Bv7_177860_gzfm Bv7_177900_udmo Bv7_178030_xpot Bv7_178220_dkoc Bv7_178450_wica Bv7_178560_dfzh Bv7_178620_cssn Bv7_178640_yyqf Bv7_178690_yshc
Bv7_178760_uron Bv7_178810_exct Bv7_178840_cuuc Bv7_178881z2652 Bv7_179190_epyn Bv7_179240_iamf Bv7_179250_rkam Bv7_179411z2662 Bv7_179630_xghz Bv7_179650_xmrk Bv7_179730_pddx Bv7_179770_znwf Bv7_179890_zapo Bv7_179931z2671 Bv7_179950_yosk Bv7_180020_dtgp Bv7_180101z2679 Bv7_180120_qgdm Bv7_180410_dcpf Bv7_180420_osex Bv7_180470_mdgo Bv7_180651z2695 Bv7_180651z2696 Bv7_180660_uadm Bv7_180680_krdf
Bv7_180711z2699 Bv7_180810_wcdf Bv7_180820_auit Bv8_180850_fffy Bv8_180911z2702 Bv8_181200_pssw Bv8_181700_xitt Bv8_181740_jjeu Bv8_181910_msuc Bv8_182040_csfp Bv8_182230_hdfa Bv8_182240_kmxf Bv8_182410_opag Bv8_182720_cpes Bv8_182841z2706 Bv8_182870_ueus Bv8_183120_camk Bv8_183180_yxku Bv8_183240_pyss Bv8_183280_nddm Bv8_183300_jeif Bv8_183380_kwqr Bv8_183410_mkra Bv8_183580_njos Bv8_183640_szyh
Bv8_183770_ezfz Bv8_183810_zcfp Bv8_183840_ygjh Bv8_183841z2711 Bv8_183850_oohj Bv8_183860_mxzz Bv8_183880_eixz Bv8_183910_sjpm Bv8_183950_pehg Bv8_184020_pfso Bv8_184050_qfsi Bv8_184330_iuam Bv8_184361z2719 Bv8_184631z2721 Bv8_184720_kdoj Bv8_184830_ufws Bv8_185030_xhua Bv8_185240_zzoj Bv8_185350_coot Bv8_185360_aafo Bv8_185481z2731 Bv8_185600_pnuk Bv8_185901z2736 Bv8_186200_nsez Bv8_186210_hitf
Bv8_186230_yksg Bv8_186360_okkj Bv8_186411z2743 Bv8_186470_wnam Bv8_186650_iaui Bv8_186690_yagj Bv8_186740_eezq Bv8_186851z2749 Bv8_187330_jdtu Bv8_187440_uxas Bv8_187580_sdyx Bv8_187631z2789 Bv8_187681z2795 Bv8_187730_irsf Bv8_187740_rraa Bv8_187850_yega Bv8_187871z2801 Bv8_187931z2805 Bv8_187941z2806 Bv8_187951z2807 Bv8_187971z2808 Bv8_188041z2818 Bv8_188260_xjeq Bv8_188330_dgxr Bv8_188441z2837
Bv8_188441z2838 Bv8_188441z2839 Bv8_188490_iywu Bv8_188541z2844 Bv8_188641z2847 Bv8_188880_jrjh Bv8_189020_oaig Bv8_189160_jhqh Bv8_189291z2866 Bv8_189370_jzmm Bv8_189600_iupj Bv8_189660_pqak Bv8_189761z2887 Bv8_189811z2892 Bv8_189850_xiwp Bv8_189920_xoyz Bv8_190660_iuxp Bv8_190860_wgte Bv8_190910_kdwr Bv8_191010_kuof Bv8_191160_aguf Bv8_191260_kdgk Bv8_191390_hcgd Bv8_191460_hdar Bv8_191471z2914
Bv8_191480_yepp Bv8_191490_frfj Bv8_191890_zdcr Bv8_191900_ootj Bv8_192080_zqmf Bv8_192240_pkmt Bv8_192340_gejc Bv8_192460_rjtm Bv8_192520_xxoc Bv8_192600_eejo Bv8_192720_efum Bv8_192781z2923 Bv8_192930_jdmz Bv8_192990_fxix Bv8_193490_muhf Bv8_193700_oayw Bv8_193701z2930 Bv8_193790_xrnh Bv8_193980_tcsd Bv8_194290_cqmc Bv8_194400_ozpy Bv8_194540_xtuw Bv8_194590_gutq Bv8_194950_nkxm Bv8_195030_xfag
Bv8_195240_dpnt Bv8_195350_qjaj Bv8_195690_yyua Bv8_195740_cdjy Bv8_195850_giqy Bv8_196030_asri Bv8_196250_rxmu Bv8_196410_ikia Bv8_196420_nanq Bv8_196430_kwiu Bv8_196481z2939 Bv8_196540_tgwd Bv8_197180_gioq Bv8_197220_ugzy Bv8_197360_smmk Bv8_197380_otqh Bv8_197590_iwjt Bv8_197690_cgew Bv8_197920_ekmt Bv8_197961z2942 Bv8_198040_icon Bv8_198080_adqq Bv8_198200_ajgc Bv8_198530_exqd Bv8_198540_yocn
Bv8_198610_rfoi Bv8_199100_krhj Bv8_199201z2944 Bv8_199230_socg Bv8_199270_qpxd Bv8_199280_kzxt Bv8_199420_cywd Bv8_199500_unnr Bv8_199770_tjik Bv8_200000_uakg Bv8_200060_ohoa Bv8_200140_nwdg Bv8_200260_ooud Bv8_200270_rdid Bv8_200280_auzi Bv8_200520_fsti Bv8_200550_susx Bv8_200571z2959 Bv8_200671z2962 Bv8_200761z2969 Bv8_200810_ymkd Bv8_200961z2972 Bv8_201040_cifq Bv8_201100_gtcu Bv8_201111z2980
Bv8_201181z2987 Bv8_201200_fgfn Bv8_201270_itun Bv8_201400_nmoy Bv8_201440_qqxu Bv8_201470_dyus Bv8_201580_ruit Bv8_201611z2994 Bv8_201660_fhrj Bv8_201680_epqi Bv8_201770_ekdo Bv8_201800_asue Bv8_201850_tspu Bv8_201921z3000 Bv8_202010_iofh Bv8_202050_zetn Bv8_202060_ghww Bv8_202070_yasq Bv8_202150_rqoa Bv8_202191z3012 Bv9_202400_zncf Bv9_202471z3014 Bv9_202800_rrtj Bv9_202880_iiwa Bv9_202900_ucku

Regulon: Bv6_152840_fucw targets
